Organism: Vespula pensylvanica. Proteins placed by automatic annotation (unreviewed entries).

Sub-pathway: acetoacetate and fumarate from L-phenylalanine
Step 1 of 6: phenylalanine 4-monooxygenase (EC 1.14.16.1). Genes: H0235_001918 (A0A834PH44)
  (6R)-L-erythro-5,6,7,8-tetrahydrobiopterin + L-phenylalanine + O2 = (4aS,6R)-4a-hydroxy-L-erythro-5,6,7,8-tetrahydrobiopterin + L-tyrosine [RHEA:20273]
Step 2 of 6: tyrosine transaminase (EC 2.6.1.5); aromatic-amino-acid transaminase (EC 2.6.1.57). Genes: H0235_015638 (A0A834K9Q6)
  L-tyrosine + 2-oxoglutarate = 3-(4-hydroxyphenyl)pyruvate + L-glutamate [RHEA:15093]
Step 4 of 6: homogentisate 1,2-dioxygenase (EC 1.13.11.5). Genes: H0235_012883 (A0A834KUD6)
  homogentisate + O2 = 4-maleylacetoacetate + H(+) [RHEA:15449]
Step 5 of 6: maleylacetoacetate isomerase (EC 5.2.1.2); glutathione transferase (EC 2.5.1.18). Genes: H0235_008471 (A0A834NZX3)
  4-maleylacetoacetate = 4-fumarylacetoacetate [RHEA:14817]
  RX + glutathione = an S-substituted glutathione + a halide anion + H(+) [RHEA:16437]
Step 6 of 6: fumarylacetoacetase (EC 3.7.1.2). Genes: H0235_016152 (A0A834K488)
  4-fumarylacetoacetate + H2O = acetoacetate + fumarate + H(+) [RHEA:10244]

Pathway: L-phenylalanine degradation (amino-acid degradation) in Vespula pensylvanica.
